Phenylacetate degradation in Bradyrhizobium retamae

Class: Aromatic compound metabolism. Proteins placed by automatic annotation (unreviewed entries).

Member: phenylacetate--CoA ligase (EC 6.2.1.30). Genes: CQ13_26500 (A0A0R3N226)
  2-phenylacetate + ATP + CoA = phenylacetyl-CoA + AMP + diphosphate [RHEA:20956]
